Menaquinone biosynthesis in Candidatus Arcanibacter lacustris

Class: Quinol/quinone metabolism. Proteins placed by automatic annotation (unreviewed entries).

Sub-pathway: menaquinol from 1,4-dihydroxy-2-naphthoate
Step 2 of 2: demethylmenaquinone methyltransferase (EC 2.1.1.163); 2-methoxy-6-polyprenyl-1,4-benzoquinol methylase (EC 2.1.1.201). Genes: ubiE (SZ25_00737, A0A0F5MNQ9)
  a 2-demethylmenaquinol + S-adenosyl-L-methionine = a menaquinol + S-adenosyl-L-homocysteine + H(+) [RHEA:42640]
  a 2-methoxy-6-(all-trans-polyprenyl)benzene-1,4-diol + S-adenosyl-L-methionine = a 5-methoxy-2-methyl-3-(all-trans-polyprenyl)benzene-1,4-diol + S-adenosyl-L-homocysteine + H(+) [RHEA:28286]
